# beta-Lactam resistance - Butyrivibrio fibrisolvens
KEGG pathway bfi01501
Organism: Butyrivibrio fibrisolvens (Prokaryotes > Bacteria > Clostridia > Butyrivibrio)
Genes are placed on KEGG's reference pathway by orthology. The organism may not use every step.
Class: Human Diseases > Drug resistance: antimicrobial

Interactions and regulation (reference wiring, genes placed by orthology)
Key: -> activation, -| inhibition, => induced expression, =| repressed expression, --- binding, -+- dissociation, ..> indirect effect, -/- lost interaction, ... state change.
beta-Lactam antibiotics -| CIY_02610 [mrcA]; CIY_19510 [mrdA]
beta-Lactam antibiotics -> CIY_30720 [oppA]/CIY_30700 [oppD]/CIY_30710 [oppF] (indirect effect)
CIY_30720 [oppA]/CIY_30700 [oppD]/CIY_30710 [oppF] -> CIY_19220 [nagZ] (indirect effect)

Genes
CIY_19220: Beta-glucosidase-related glycosidases [K01207; EC 3.2.1.52]
CIY_30720: ABC-type oligopeptide transport system, periplasmic component [K15580]
CIY_30700: oligopeptide/dipeptide ABC transporter, ATP-binding protein, C-terminal domain [K15583]
CIY_30710: oligopeptide/dipeptide ABC transporter, ATP-binding protein, C-terminal domain [K10823]
CIY_02610: Membrane carboxypeptidase/penicillin-binding protein [K05366; EC 2.4.99.28, 3.4.16.4]
CIY_19510: Cell division protein FtsI/penicillin-binding protein 2 [K05515; EC 3.4.16.4]
